Streptomycin biosynthesis - Vibrio astriarenae
KEGG pathway vas00521
Organism: Vibrio astriarenae (Prokaryotes > Bacteria > other Gammaproteobacteria > Vibrio)
Projected from a reference pathway through KEGG orthologs, so not all of it need apply to this organism.
Class: Metabolism > Biosynthesis of other secondary metabolites

[dTDP-L-Rha biosynthesis, Glc-1P => dTDP-L-Rha (module M00793, complete in this genome)]
1. D-Glucose 1-phosphate => dTDP-glucose. dTTP + D-Glucose 1-phosphate <=> Diphosphate + dTDP-glucose (R02328, EC 2.7.7.24). Catalysed by glucose-1-phosphate thymidylyltransferase: rfbA (GT360_13610).
2. dTDP-glucose => dTDP-4-oxo-6-deoxy-D-glucose. dTDP-glucose <=> dTDP-4-oxo-6-deoxy-D-glucose + H2O (R06513, EC 4.2.1.46). Catalysed by dTDP-glucose 4,6-dehydratase: rfbB (GT360_13585).
3. dTDP-4-oxo-6-deoxy-D-glucose <=> dTDP-4-dehydro-beta-L-rhamnose (R06514, EC 5.1.3.13). Catalysed by dTDP-4-dehydrorhamnose 3,5-epimerase: rfbC (GT360_13605).
4. dTDP-4-dehydro-beta-L-rhamnose => dTDP-L-rhamnose. dTDP-L-rhamnose + NADP+ <=> dTDP-4-dehydro-beta-L-rhamnose + NADPH + H+ (R02777, EC 1.1.1.133). Catalysed by dTDP-4-dehydrorhamnose reductase: GT360_05990, rfbD (GT360_13590).

[Further reactions]
  D-Glucose 1-phosphate <=> D-Glucose 6-phosphate (R08639, EC 5.4.2.2). Catalysed by phosphoglucomutase: GT360_10430.
  1D-myo-Inositol 3-phosphate => myo-Inositol. 1D-myo-Inositol 3-phosphate + H2O <=> myo-Inositol + Orthophosphate (R01187, EC 3.1.3.25). Catalysed by myo-inositol-1(or 4)-monophosphatase: suhB (GT360_03135).
  myo-Inositol => 2,4,6/3,5-Pentahydroxycyclohexanone. myo-Inositol + NAD+ <=> 2,4,6/3,5-Pentahydroxycyclohexanone + NADH + H+ (R01183, EC 1.1.1.18). Catalysed by myo-inositol 2-dehydrogenase / D-chiro-inositol 1-dehydrogenase: iolG (GT360_18635).

[Modules complete in this genome]
  dTDP-L-Rha biosynthesis, Glc-1P => dTDP-L-Rha (M00793)
